Coenzyme metabolism > prenylquinone biosynthesis > ubiquinone biosynthesis > hydroxylase (COQ6)
Spirodela polyrhiza, MapMan bin assignment (MapMan store resource 545)

Identifier: 7.8.3.4
Parent bin: Coenzyme metabolism > prenylquinone biosynthesis > ubiquinone biosynthesis

Genes assigned to this bin (1):
- spipo0g0164000
